L-leucine biosynthesis in Thermosynechococcus sichuanensis E542

Class: Amino-acid biosynthesis. Proteins placed by automatic annotation (unreviewed entries).

Sub-pathway: L-leucine from 3-methyl-2-oxobutanoate
Step 1 of 4: 2-isopropylmalate synthase (EC 2.3.3.13). Genes: leuA (D3A95_12920, A0A3B7ML66)
  3-methyl-2-oxobutanoate + acetyl-CoA + H2O = (2S)-2-isopropylmalate + CoA + H(+) [RHEA:21524]
Step 2 of 4: 3-isopropylmalate dehydratase (EC 4.2.1.33). Genes: leuC (D3A95_04600, A0A3B7ME45), leuD (D3A95_09985, A0A7D6JRX8)
  (2R,3S)-3-isopropylmalate = (2S)-2-isopropylmalate [RHEA:32287]
Step 3 of 4: 3-isopropylmalate dehydrogenase (EC 1.1.1.85). Genes: leuB (D3A95_06205, A0A7D6ETD3)
  (2R,3S)-3-isopropylmalate + NAD(+) = 4-methyl-2-oxopentanoate + CO2 + NADH [RHEA:32271]
Step 4 of 4: branched-chain-amino-acid transaminase (EC 2.6.1.42). Genes: ilvE (D3A95_01335, A0A7D6IZ82)
  L-isoleucine + 2-oxoglutarate = (S)-3-methyl-2-oxopentanoate + L-glutamate [RHEA:24801]
  L-valine + 2-oxoglutarate = 3-methyl-2-oxobutanoate + L-glutamate [RHEA:24813]
  L-leucine + 2-oxoglutarate = 4-methyl-2-oxopentanoate + L-glutamate [RHEA:18321]
